Organism: Chenopodium quinoa
Source: MapMan bin assignment (MapMan store resource 546)

SYP5-group component (4):
aur62021001-ra, aur62020322-ra, aur62015900-ra, aur62018432-ra

SYP6-group component (2):
aur62037629-ra, aur62039177-ra

SYP7-group component (7):
aur62040059-ra, aur62039615-ra, aur62004387-ra, aur62042550-ra, aur62025001-ra, aur62040491-ra, aur62022594-ra

Bs14-group component (4):
aur62002260-ra, aur62011904-ra, aur62015477-ra, aur62024745-ra

SFT12-group component (4):
aur62019000-ra, aur62002400-ra, aur62023789-ra, aur62027843-ra

MapMan bin: Vesicle trafficking > multi-pathway trafficking regulation > target membrane fusion > SNARE membrane fusion complexes > Qc-type SNARE components
Identifier: 22.5.3.1.4
Parent bin: Vesicle trafficking > multi-pathway trafficking regulation > target membrane fusion > SNARE membrane fusion complexes
Child terms with annotated genes: Vesicle trafficking > multi-pathway trafficking regulation > target membrane fusion > SNARE membrane fusion complexes > Qc-type SNARE components > SYP5-group component (4); Vesicle trafficking > multi-pathway trafficking regulation > target membrane fusion > SNARE membrane fusion complexes > Qc-type SNARE components > SYP6-group component (2); Vesicle trafficking > multi-pathway trafficking regulation > target membrane fusion > SNARE membrane fusion complexes > Qc-type SNARE components > SYP7-group component (7); Vesicle trafficking > multi-pathway trafficking regulation > target membrane fusion > SNARE membrane fusion complexes > Qc-type SNARE components > Bs14-group component (4); Vesicle trafficking > multi-pathway trafficking regulation > target membrane fusion > SNARE membrane fusion complexes > Qc-type SNARE components > SFT12-group component (4)
